Dimethylallyl diphosphate biosynthesis in Cognatishimia maritima

Class: Isoprenoid biosynthesis. Proteins placed by automatic annotation (unreviewed entries).

Sub-pathway: dimethylallyl diphosphate from (2E)-4-hydroxy-3-methylbutenyl diphosphate
Step 1 of 1: 4-hydroxy-3-methylbut-2-enyl diphosphate reductase (EC 1.17.7.4). Genes: ispH (SAMN04488044_1486, A0A1M5NBZ1)
  dimethylallyl diphosphate + 2 oxidized [2Fe-2S]-[ferredoxin] + H2O = (2E)-4-hydroxy-3-methylbut-2-enyl diphosphate + 2 reduced [2Fe-2S]-[ferredoxin] + 2 H(+) [RHEA:24825]
  isopentenyl diphosphate + 2 oxidized [2Fe-2S]-[ferredoxin] + H2O = (2E)-4-hydroxy-3-methylbut-2-enyl diphosphate + 2 reduced [2Fe-2S]-[ferredoxin] + 2 H(+) [RHEA:24488]
